A KEGG organism pathway
Organism: Neorhizobium sp. SOG26 (Prokaryotes > Bacteria > Alphaproteobacteria > Neorhizobium)
Projected from a reference pathway through KEGG orthologs, so not all of it need apply to this organism.

Reaction sequence 1:
1) Propanoyl-CoA => (S)-Methylmalonyl-CoA. ATP + Propanoyl-CoA + HCO3- <=> ADP + Orthophosphate + (S)-Methylmalonyl-CoA (R01859, EC 6.4.1.3). Catalysed by propionyl-CoA carboxylase alpha subunit: CYG48_15360; propionyl-CoA carboxylase beta subunit: CYG48_15350.
2) (S)-Methylmalonyl-CoA <=> (R)-Methylmalonyl-CoA. (R)-Methylmalonyl-CoA <=> (S)-Methylmalonyl-CoA (R02765, EC 5.1.99.1). Catalysed by methylmalonyl-CoA/ethylmalonyl-CoA epimerase: mce (CYG48_04525).
3) (R)-Methylmalonyl-CoA <=> Succinyl-CoA (R00833, EC 5.4.99.2). Catalysed by methylmalonyl-CoA mutase: CYG48_15365.

Further reactions:
  Propenoyl-CoA <=> 3-Hydroxypropionyl-CoA. 3-Hydroxypropionyl-CoA <=> Propenoyl-CoA + H2O (R03045, EC 4.2.1.17). Catalysed by enoyl-CoA hydratase: CYG48_16570; 3-hydroxyacyl-CoA dehydrogenase / enoyl-CoA hydratase / 3-hydroxybutyryl-CoA epimerase: CYG48_00690.
  3-Oxopropanoate => Acetyl-CoA. 3-Oxopropanoate + CoA + NAD+ <=> Acetyl-CoA + CO2 + NADH + H+ (R00705, EC 1.2.1.18, 1.2.1.27). Catalysed by malonate-semialdehyde dehydrogenase (acetylating) / methylmalonate-semialdehyde dehydrogenase: mmsA (CYG48_01405).
  3-Oxopropanoate => Acetyl-CoA. 3-Oxopropanoate + CoA + NADP+ <=> Acetyl-CoA + CO2 + NADPH + H+ (R00706, EC 1.2.1.18). Catalysed by malonate-semialdehyde dehydrogenase (acetylating) / methylmalonate-semialdehyde dehydrogenase: mmsA.
  (Z)-But-2-ene-1,2,3-tricarboxylate <=> (2S,3R)-3-Hydroxybutane-1,2,3-tricarboxylate. (2S,3R)-3-Hydroxybutane-1,2,3-tricarboxylate <=> (Z)-But-2-ene-1,2,3-tricarboxylate + H2O (R04425, EC 4.2.1.99). Catalysed by aconitate hydratase A / 2-methylisocitrate dehydratase: acnA (CYG48_13880).
  (2S,3R)-3-Hydroxybutane-1,2,3-tricarboxylate <=> Succinate. (2S,3R)-3-Hydroxybutane-1,2,3-tricarboxylate <=> Pyruvate + Succinate (R00409, EC 4.1.3.30). Catalysed by isocitrate/methylisocitrate lyase: CYG48_01345.
  Propanoyl-CoA <=> Propionyladenylate. Propionyladenylate + CoA <=> AMP + Propanoyl-CoA (R00926, EC 6.2.1.1, 6.2.1.17). Catalysed by acetyl-CoA synthetase: CYG48_12655, acs (CYG48_14950); propionyl-CoA synthetase: prpE (CYG48_14960).
  Propionyladenylate <=> Propanoate. ATP + Propanoate <=> Diphosphate + Propionyladenylate (R01354, EC 6.2.1.1, 6.2.1.17). Catalysed by acetyl-CoA synthetase: CYG48_12655, acs; propionyl-CoA synthetase: prpE.
  Thiamin diphosphate + 2-Oxobutanoate => 2-(alpha-Hydroxypropyl)thiamine diphosphate. 2-Oxobutanoate + Thiamin diphosphate <=> 2-(alpha-Hydroxypropyl)thiamine diphosphate + CO2 (R10996, EC 1.2.4.4). Catalysed by 2-oxoisovalerate dehydrogenase E1 component subunit alpha: CYG48_10390; 2-oxoisovalerate dehydrogenase E1 component subunit beta: CYG48_10385.
  2-(alpha-Hydroxypropyl)thiamine diphosphate + Enzyme N6-(lipoyl)lysine <=> Enzyme N6-(S-propyldihydrolipoyl)lysine + Thiamin diphosphate (R10997, EC 1.2.4.4). Catalysed by 2-oxoisovalerate dehydrogenase E1 component subunit alpha: CYG48_10390; 2-oxoisovalerate dehydrogenase E1 component subunit beta: CYG48_10385.
  Enzyme N6-(S-propyldihydrolipoyl)lysine => Enzyme N6-(dihydrolipoyl)lysine + Propanoyl-CoA. Propanoyl-CoA + Enzyme N6-(dihydrolipoyl)lysine <=> CoA + Enzyme N6-(S-propyldihydrolipoyl)lysine (R10998, EC 2.3.1.168). Catalysed by 2-oxoisovalerate dehydrogenase E2 component (dihydrolipoyl transacylase): CYG48_10380.
  Enzyme N6-(dihydrolipoyl)lysine => Enzyme N6-(lipoyl)lysine. Enzyme N6-(dihydrolipoyl)lysine + NAD+ <=> Enzyme N6-(lipoyl)lysine + NADH + H+ (R07618, EC 1.8.1.4). Catalysed by dihydrolipoyl dehydrogenase: lpdA (CYG48_08060), lpdA (CYG48_10375), CYG48_13590.
  3-Oxopropanoate <=> beta-Alanine. L-Alanine + 3-Oxopropanoate <=> Pyruvate + beta-Alanine (R00907, EC 2.6.1.18). Catalysed by beta-alanine--pyruvate transaminase: CYG48_09585.
  Acetyl-CoA => Malonyl-CoA. ATP + Acetyl-CoA + HCO3- <=> ADP + Orthophosphate + Malonyl-CoA (R00742, EC 6.4.1.2). Catalysed by acetyl-CoA carboxylase, biotin carboxylase subunit: accC (CYG48_04740); acetyl-CoA carboxylase carboxyl transferase subunit alpha: CYG48_13120; acetyl-CoA carboxylase carboxyl transferase subunit beta: CYG48_15125; acetyl-CoA carboxylase biotin carboxyl carrier protein: CYG48_04745.
  Malonyl-CoA => Acetyl-CoA. Malonyl-CoA <=> Acetyl-CoA + CO2 (R00233, EC 4.1.1.9). Catalysed by malonyl-CoA decarboxylase: CYG48_20945.
  (S)-Methylmalonate semialdehyde => Propanoyl-CoA. (S)-Methylmalonate semialdehyde + CoA + NAD+ <=> Propanoyl-CoA + CO2 + NADH + H+ (R00935, EC 1.2.1.27). Catalysed by malonate-semialdehyde dehydrogenase (acetylating) / methylmalonate-semialdehyde dehydrogenase: mmsA.
  Succinate <=> Succinyl-CoA. ATP + Succinate + CoA <=> ADP + Orthophosphate + Succinyl-CoA (R00405, EC 6.2.1.5). Catalysed by succinyl-CoA synthetase alpha subunit: CYG48_13625; succinyl-CoA synthetase beta subunit: CYG48_13630.
  Glycerone phosphate => Methylglyoxal. Glycerone phosphate <=> Methylglyoxal + Orthophosphate (R01016, EC 4.2.3.3). Catalysed by methylglyoxal synthase: CYG48_15995.

This pathway is Propanoate metabolism - Neorhizobium sp. SOG26.
KEGG pathway neo00640
Class: Metabolism > Carbohydrate metabolism

Modules complete in this genome:
  Propanoyl-CoA metabolism, propanoyl-CoA => succinyl-CoA (M00741)
